Organism: Actinidia chinensis
Source: MapMan bin assignment (PLAZA 5.0)

Genes assigned to this bin (2):
- Actinidia00422
- Actinidia17573

MapMan bin: Multi-process regulation > phosphatidylinositol and inositol phosphate system > degradation > phosphoinositide 3-phosphatase (PTEN)
Identifier: 27.5.2.5
Parent bin: Multi-process regulation > phosphatidylinositol and inositol phosphate system > degradation
